Organism: Manihot esculenta
Source: MapMan bin assignment (MapMan store resource 540)

Genes assigned to this bin (6):
LOC110600884, LOC110610850, LOC110612235, LOC110604978, LOC110601087, LOC110601295

MapMan bin: Phytohormone action > abscisic acid > biosynthesis > neoxanthin cleavage protein
Identifier: 11.1.1.4
Parent bin: Phytohormone action > abscisic acid > biosynthesis
